Organism: Digitaria exilis
Source: MapMan bin assignment (PLAZA 5.0)

Acyl carrier protein (9):
Dexi2A01G0007590, Dexi2B01G0006950, Dexi3A01G0025740, Dexi3B01G0026380, Dexi9A01G0016870, Dexi9A01G0035650, Dexi9B01G0011380, Dexi9B01G0034300, DexiUA01G0013520

Phosphopantetheinyl transferase (2):
Dexi6A01G0009040 Dexi6B01G0007780

Malonyl-CoA synthetase (2):
Dexi5B01G0027910, Dexi5A01G0027730

Malonyl-CoA:ACP transacylase (2):
Dexi9A01G0038360, Dexi9B01G0037300

Ketoacyl-ACP (1):
DexiUA01G0013520

Hydroxyacyl-ACP dehydratase (3):
Dexi7A01G0000700 Dexi7B01G0001690 DexiUA01G0012960

MapMan bin: Lipid metabolism > fatty acid biosynthesis > mitochondrial fatty acid synthase (mtFAS) system
Identifier: 5.1.5
Parent bin: Lipid metabolism > fatty acid biosynthesis
Child terms with annotated genes: Lipid metabolism > fatty acid biosynthesis > mitochondrial fatty acid synthase (mtFAS) system > acyl carrier protein (mtACP) (9); Lipid metabolism > fatty acid biosynthesis > mitochondrial fatty acid synthase (mtFAS) system > phosphopantetheinyl transferase (mtPPT) (2); Lipid metabolism > fatty acid biosynthesis > mitochondrial fatty acid synthase (mtFAS) system > malonyl-CoA synthetase (mtMCS) (2); Lipid metabolism > fatty acid biosynthesis > mitochondrial fatty acid synthase (mtFAS) system > malonyl-CoA:ACP transacylase (MCAT) (2); Lipid metabolism > fatty acid biosynthesis > mitochondrial fatty acid synthase (mtFAS) system > ketoacyl-ACP synthase (mtKAS) (1); Lipid metabolism > fatty acid biosynthesis > mitochondrial fatty acid synthase (mtFAS) system > hydroxyacyl-ACP dehydratase (mtHD) (3)
